Propanoate metabolism in Lachnospiraceae nov ERR1022389
Subsystem of AGORA2 Lachnospiraceae nov ERR1022389, a genome-scale metabolic model of Lachnospiraceae nov ERR1022389, version 2.01. It holds 4 reactions and 5 genes.
Reactions are grouped by the subsystem they have in other AGORA2 strains.

reaction | equation | compartment | EC | gene rule | PMID
Acetoacetyl Coenzyme A:Acetate Coa-Transferase | Acetoacetate + ATP + Coenzyme A => Acetoacetyl-CoA + AMP + Diphosphate | cytoplasm | 6.2.1.16 | ERR1022389.contigs.RAST.CDS.1688 and unknown gene | -
2-Oxobutanoate formate lyase | 2-Oxobutanoate + Coenzyme A => Formate + Propanoyl-CoA | cytoplasm | 2.3.1.54 | ERR1022389.contigs.RAST.CDS.4763 or ERR1022389.contigs.RAST.CDS.934 | -
Phosphate acetyltransferase | hydrogenphosphate + Propanoyl-CoA => Coenzyme A + Propanoyl phosphate | cytoplasm | 2.3.1.8 | ERR1022389.contigs.RAST.CDS.266 | -
Propionate kinase | ADP + Propanoyl phosphate <=> ATP + Propionate | cytoplasm | 2.7.2.1 | ERR1022389.contigs.RAST.CDS.267 | -

Genes: ERR1022389.contigs.RAST.CDS.1688, ERR1022389.contigs.RAST.CDS.4763, ERR1022389.contigs.RAST.CDS.934, ERR1022389.contigs.RAST.CDS.267, ERR1022389.contigs.RAST.CDS.266